Organism: Sorghum bicolor
Source: MapMan bin assignment (PLAZA 5.0)

Biosynthesis (3):
LOC8064622, LOC8068348, LOC8071269

Degradation (4):
- LOC110434709 (gamma-glutamylcyclotransferase 2-2)
- LOC8062900 (5-oxoprolinase)
- LOC8064565 (nitrilase-like protein 2)
- LOC8073384 (gamma-glutamylcyclotransferase 2-3)

S-transferase activities (86):
- LOC8085667 (glutathione S-transferase F11)
- LOC8077355 (glutathione transferase GST 23)
- Sobic.003G425701
- LOC8083252 (glutathione transferase GST 23)
- LOC8059547 (glutathione S-transferase T1)
- Sobic.001G318300
- LOC8066672 (glutathione S-transferase T1)
- LOC8058165 (probable glutathione S-transferase GSTF1)
- LOC8063056 (probable glutathione S-transferase GSTU6)
- LOC8086370 (glutathione S-transferase 4)
- LOC8062326 (probable glutathione S-transferase)
- Sobic.001G514200
- LOC8062884 (probable glutathione S-transferase GSTU6)
- LOC8084216 (probable glutathione S-transferase GSTF1)
- LOC8084895 (protein IN2-1)
- LOC110429774 (glutathione S-transferase)
- LOC8084217 (probable glutathione S-transferase GSTF1)
- LOC110433553 (glutathione S-transferase 3-like)
- LOC8074996 (probable glutathione S-transferase GSTU6)
- LOC8062885 (probable glutathione S-transferase GSTU6)
- LOC8068911 (glutathione S-transferase Z1)
- LOC8062882 (probable glutathione S-transferase GSTU6)
- LOC8063168 (probable glutathione S-transferase GSTU6)
- LOC8064247 (probable glutathione S-transferase GSTF1)
- LOC8058792 (glutathione S-transferase F8, chloroplastic)
- LOC8062883 (probable glutathione S-transferase GSTU6)
- Sobic.001G317800
- LOC8076918 (glutathione S-transferase zeta class)
- LOC110431769 (glutathione S-transferase F10-like)
- LOC110431693 (protein IN2-1 homolog B-like)
- LOC8055526 (probable glutathione S-transferase GSTU1)
- LOC8063176 (glutathione S-transferase U17)
- Sobic.001G319100
- LOC8062325 (probable glutathione S-transferase)
- LOC8062324 (probable glutathione S-transferase)
- LOC8084145 (probable glutathione S-transferase GSTU1)
- LOC8063338 (microtubule-associated protein futsch)
- LOC8055113 (probable glutathione S-transferase GSTU6)
- LOC110430195 (glutathione S-transferase 1-like)
- LOC8062880 (probable glutathione S-transferase GSTU6)
- LOC8079241 (glutathione S-transferase 1)
- LOC8063167 (probable glutathione S-transferase GSTU6)
- Sobic.001G065900
- LOC8062887 (glutathione S-transferase U17)
- LOC8062322 (probable glutathione S-transferase)
- Sobic.010G252800
- Sobic.009G043700
- LOC8069493 (glutathione S-transferase 4)
- LOC8083917 (probable glutathione S-transferase GSTU1)
- LOC8063175 (uncharacterized LOC8063175)
- LOC8063170 (probable glutathione S-transferase GSTU6)
- LOC8066146 (probable glutathione S-transferase BZ2)
- LOC8076688 (glutathione S-transferase U17)
- LOC8062210 (probable glutathione S-transferase parA)
- LOC8074038 (probable glutathione S-transferase GSTU6)
- LOC8062881 (probable glutathione S-transferase GSTU6)
- LOC8068050 (uncharacterized LOC8068050)
- Sobic.003G264600
- LOC8076957 (glutathione transferase GST 23)
- LOC110430294 (protein IN2-1 homolog B-like)
- LOC8063160 (probable glutathione S-transferase GSTU6)
- LOC8066788 (probable glutathione S-transferase GSTF1)
- Sobic.001G319300
- LOC8062323 (probable glutathione S-transferase)
- LOC8081335 (probable glutathione S-transferase)
- LOC8058134 (glutathione S-transferase)
- LOC8071035 (proteoglycan 4)
- LOC8068048 (probable glutathione S-transferase GSTU6)
- LOC8079938 (glutathione S-transferase 3)
- LOC8063172 (uncharacterized LOC8063172)
- LOC8070221 (probable glutathione S-transferase GSTU6)
- LOC8081287 (glutathione S-transferase U10)
- LOC8062620 (probable glutathione S-transferase GSTU6)
- LOC8075007 (probable glutathione S-transferase GSTU6)
- LOC8075828 (glutathione S-transferase TCHQD)
- LOC8062886 (probable glutathione S-transferase GSTU6)
- LOC8057409 (glutathione S-transferase F8, chloroplastic)
- LOC8069495 (probable glutathione S-transferase GSTF1)
- LOC8064923 (probable glutathione S-transferase BZ2)
- LOC110432973 (protein IN2-1 homolog B-like)
- LOC8081333 (probable glutathione S-transferase)
- LOC8067630 (glutathione transferase GST 23)
- LOC8062621 (probable glutathione S-transferase GSTU6)
- LOC8063162 (uncharacterized LOC8063162)
- LOC8079320 (probable glutathione S-transferase GSTU1)
- LOC8058387 (probable glutathione S-transferase GSTU1)

MapMan bin: Redox homeostasis > glutathione-based redox regulation
Identifier: 10.3
Parent bin: Redox homeostasis
Child terms with annotated genes: Redox homeostasis > glutathione-based redox regulation > glutathione biosynthesis (3); Redox homeostasis > glutathione-based redox regulation > glutathione degradation (4); Redox homeostasis > glutathione-based redox regulation > glutathione S-transferase activities (86)
